# RNA polymerase - Methylomonas montana
KEGG pathway mmot03020
Organism: Methylomonas montana (Prokaryotes > Bacteria > other Gammaproteobacteria > Methylomonas)
Projected from a reference pathway through KEGG orthologs, so not all of it need apply to this organism.
Class: Genetic Information Processing > Transcription

## Genes
rpoB (QZJ86_17105): DNA-directed RNA polymerase subunit beta [K03043; EC 2.7.7.6]
rpoC (QZJ86_17100): DNA-directed RNA polymerase subunit beta' [K03046; EC 2.7.7.6]
rpoA (QZJ86_16945): DNA-directed RNA polymerase subunit alpha [K03040; EC 2.7.7.6]
rpoZ (QZJ86_13375): DNA-directed RNA polymerase subunit omega [K03060; EC 2.7.7.6]
